Ligand: INHA
Organism: Sus scrofa
Protein name: Inhibin alpha chain

Receptors in cell-cell communication lists:
ACVR2A: listed by ConnectomeDB2025; inferred from the human pair; PMID 12493742
ACVR2B (Activin receptor type-2B): listed by ConnectomeDB2025; inferred from the human pair; PMID 12493742
TGFBR3 (Transforming growth factor beta receptor type 3): listed by ConnectomeDB2025; inferred from the human pair; PMID 12493742